Organism: Spirodela polyrhiza
Source: MapMan bin assignment (MapMan store resource 545)

Somatic DNA topoisomerase VI complex (2):
spipo29g0019900, spipo5g0015900

MapMan bin: Cell division > endoreduplication
Identifier: 13.9
Parent bin: Cell division
Child terms with annotated genes: Cell division > endoreduplication > somatic DNA topoisomerase VI complex (2)
